A KEGG organism pathway
Organism: Homoserinibacter sp. YIM 151385 (Prokaryotes > Bacteria > Actinomycetota > Homoserinibacter)
The steps and any description are KEGG's general ones. This genome's genes are matched to them by orthology.

Reactions
  trans-Cinnamate => cis-3-(3-Carboxyethenyl)-3,5-cyclohexadiene-1,2-diol. trans-Cinnamate + Oxygen + NADH + H+ <=> cis-3-(3-Carboxyethenyl)-3,5-cyclohexadiene-1,2-diol + NAD+ (R06783, EC 1.14.12.19). Catalysed by 3-phenylpropionate/trans-cinnamate dioxygenase ferredoxin component: OF852_03110.
  Phenylpropanoate => cis-3-(Carboxy-ethyl)-3,5-cyclo-hexadiene-1,2-diol. Phenylpropanoate + Oxygen + NADH + H+ <=> cis-3-(Carboxy-ethyl)-3,5-cyclo-hexadiene-1,2-diol + NAD+ (R06782, EC 1.14.12.19). Catalysed by 3-phenylpropionate/trans-cinnamate dioxygenase ferredoxin component: OF852_03110.
  Phenylpyruvate <=> L-Phenylalanine. L-Phenylalanine + 2-Oxoglutarate <=> Phenylpyruvate + L-Glutamate (R00694, EC 2.6.1.1, 2.6.1.9). Catalysed by aspartate aminotransferase: OF852_08395; histidinol-phosphate aminotransferase: OF852_10145, OF852_04705.

Compounds on the reference map, across all species
Pyruvate; Acetyl-CoA; Succinate; L-Phenylalanine; L-Tyrosine; Acetaldehyde; Succinyl-CoA; Fumarate; Phenylpyruvate; trans-Cinnamate; Benzoyl-CoA; Phenylacetyl-CoA; 2-Hydroxy-2,4-pentadienoate; Phenylacetaldehyde; 4-Hydroxyphenylacetate; 3-(2-Hydroxyphenyl)propanoate; trans-2-Hydroxycinnamate; alpha-Oxo-benzeneacetic acid; 3-Oxoadipyl-CoA; D-Phenylalanine; 2-Phenylacetamide; 2-Hydroxy-3-phenylpropenoate; N-Acetyl-L-phenylalanine; 4-Hydroxy-2-oxopentanoate; 3-(2,3-Dihydroxyphenyl)propanoate; Phenylacetylglutamine; 2-Hydroxy-6-oxonona-2,4-diene-1,9-dioate; Phenethylamine; 3-Hydroxyphenylacetate; Phenylacetylglycine; Phenyllactate; Phenylpropanoate; 2-Hydroxyphenylacetate; Phenylethyl alcohol; 2,6-Dihydroxyphenylacetate; Phenylacetic acid; 3-(3-Hydroxyphenyl)propanoic acid; cis-3-(Carboxy-ethyl)-3,5-cyclo-hexadiene-1,2-diol; trans-3-Hydroxycinnamate; cis-3-(3-Carboxyethenyl)-3,5-cyclohexadiene-1,2-diol; trans-2,3-Dihydroxycinnamate; 2-Hydroxy-6-ketononatrienedioate; 5-Carboxy-2-pentenoyl-CoA; (3S)-3-Hydroxyadipyl-CoA; Phenylglyoxylyl-CoA; 3-Oxo-5,6-dehydrosuberyl-CoA; 3-Oxo-5,6-dehydrosuberyl-CoA semialdehyde; 2-Oxepin-2(3H)-ylideneacetyl-CoA; 2-(1,2-Epoxy-1,2-dihydrophenyl)acetyl-CoA

Name of this pathway: Phenylalanine metabolism - Homoserinibacter sp. YIM 151385
KEGG pathway hom00360
Class: Metabolism > Amino acid metabolism

Related pathways
  Glycolysis / Gluconeogenesis; Citrate cycle (TCA cycle); Tyrosine metabolism; Benzoate degradation; Phenylalanine, tyrosine and tryptophan biosynthesis
